Adenosylcobalamin biosynthesis in Phenylobacterium deserti

Class: Cofactor biosynthesis. Proteins placed by automatic annotation (unreviewed entries).

Sub-pathway: adenosylcobalamin from cob(II)yrinate a,c-diamide
Step 2 of 7: corrinoid adenosyltransferase (EC 2.5.1.17). Genes: DJ018_06800 (A0A328AXR1)
  2 cob(II)alamin + reduced [electron-transfer flavoprotein] + 2 ATP = 2 adenosylcob(III)alamin + 2 triphosphate + oxidized [electron-transfer flavoprotein] + 3 H(+) [RHEA:28671]
  2 cob(II)yrinate a,c diamide + reduced [electron-transfer flavoprotein] + 2 ATP = 2 adenosylcob(III)yrinate a,c-diamide + 2 triphosphate + oxidized [electron-transfer flavoprotein] + 3 H(+) [RHEA:11528]
